Organism: Amborella trichopoda
Source: MapMan bin assignment (PLAZA 5.0)

Arsenate reductase (1):
ATR0723G063

Arsenate reductase (2):
ATR0661G116, ATR0579G122

Glutathione-mediated detoxification (4):
ATR0594G212 ATR0594G077 ATR0594G198 ATR0736G087

Vacuolar sequestration (1):
ATR1098G007

MapMan bin: External stimuli response > toxic compounds > arsenic
Identifier: 26.7.2
Parent bin: External stimuli response > toxic compounds
Child terms with annotated genes: External stimuli response > toxic compounds > arsenic > arsenate reductase (ACR2) (1); External stimuli response > toxic compounds > arsenic > arsenate reductase (HAC) (2); External stimuli response > toxic compounds > arsenic > glutathione-mediated detoxification (4); External stimuli response > toxic compounds > arsenic > vacuolar sequestration (1)
